# Retinol metabolism - Physeter macrocephalus (sperm whale)
KEGG pathway pcad00830
Organism: Physeter macrocephalus (sperm whale) (Eukaryotes > Animals > Mammals > Artiodactyla)
Genes are placed on KEGG's reference pathway by orthology. The organism may not use every step.
Class: Metabolism > Metabolism of cofactors and vitamins

## Reactions
- Retinal => Retinoate. Retinal + NAD+ + H2O <=> Retinoate + NADH + H+ (R02123, EC 1.2.1.36). Catalysed by retinal dehydrogenase: ALDH1A2 (102978495), ALDH1A1 (102987484), ALDH1A3 (102991584).
- Retinoate => all-trans-Retinoyl-beta-glucuronide. Retinoate + UDP-glucuronate <=> all-trans-Retinoyl-beta-glucuronide + UDP (R02902, EC 2.4.1.17). Catalysed by glucuronosyltransferase: 102983168, 102988955, UGT1A1 (102989242).
- Retinoate => all-trans-18-Hydroxyretinoic acid. Retinoate + [Reduced NADPH---hemoprotein reductase] + Oxygen <=> all-trans-18-Hydroxyretinoic acid + [Oxidized NADPH---hemoprotein reductase] + H2O (R08390, EC 1.14.14.1, 1.14.14.-). Catalysed by cytochrome P450 family 1 subfamily A1: CYP1A1 (102984326); cytochrome P450 family 2 subfamily C: 102978514, 102990258; cytochrome P450 family 3 subfamily A: 102979137; long-chain fatty acid omega-monooxygenase: 102978094, 102982895; cytochrome P450 family 26 subfamily A: CYP26A1 (102990856); cytochrome P450 family 26 subfamily B: CYP26B1 (102982571); cytochrome P450 family 26 subfamily C: CYP26C1 (102991140).
- Retinoate => all-trans-5,6-Epoxyretinoic acid. Retinoate + NADPH + H+ + Oxygen <=> all-trans-5,6-Epoxyretinoic acid + NADP+ + H2O (R08391, EC 1.14.14.1). Catalysed by cytochrome P450 family 2 subfamily S1: CYP2S1 (102974005); cytochrome P450 family 3 subfamily A: 102979137.
- Retinoate => all-trans-4-Hydroxyretinoic acid. Retinoate + [Reduced NADPH---hemoprotein reductase] + Oxygen <=> all-trans-4-Hydroxyretinoic acid + [Oxidized NADPH---hemoprotein reductase] + H2O (R08392, EC 1.14.14.1, 1.14.14.-). Catalysed by cytochrome P450 family 1 subfamily A1: CYP1A1; cytochrome P450 family 1 subfamily A2: 102984795; cytochrome P450 family 2 subfamily C: 102978514, 102990258; cytochrome P450 family 2 subfamily S1: CYP2S1; cytochrome P450 family 2 subfamily W1: CYP2W1 (102989310); cytochrome P450 family 3 subfamily A: 102979137; cytochrome P450 family 26 subfamily A: CYP26A1; cytochrome P450 family 26 subfamily B: CYP26B1; cytochrome P450 family 26 subfamily C: CYP26C1.
- Retinal => Retinoate. Retinal + Oxygen + H2O <=> Retinoate + Hydrogen peroxide (R02125, EC 1.2.3.1). Catalysed by aldehyde oxidase: 102987494, 102992680.
- 11-cis-Retinal <=> 11-cis-Retinol. 11-cis-Retinol + NAD+ <=> 11-cis-Retinal + NADH + H+ (R03048, EC 1.1.1.315, 1.1.1.-). Catalysed by 11-cis-retinol dehydrogenase / 3alpha-hydroxysteroid dehydrogenase: RDH5 (102981003); retinol dehydrogenase 10: RDH10 (114487875).
- 11-cis-Retinol => 11-cis-Retinyl palmitate. Palmitoyl-CoA + 11-cis-Retinol <=> CoA + 11-cis-Retinyl palmitate (R08381, EC 2.3.1.76). Catalysed by diacylglycerol O-acyltransferase 1: DGAT1 (102974279).
- 11-cis-Retinol => 11-cis-Retinyl palmitate. Palmitoylphosphatidylcholine + 11-cis-Retinol <=> 11-cis-Retinyl palmitate + 2-Acyl-sn-glycero-3-phosphocholine (R08389, EC 2.3.1.135). Catalysed by phosphatidylcholine-retinol O-acyltransferase: LRAT (102978609).
- 11-cis-Retinal <=> 11-cis-Retinol. 11-cis-Retinol + NADP+ <=> 11-cis-Retinal + NADPH + H+ (R08380, EC 1.1.1.-). Catalysed by retinol dehydrogenase 10: RDH10; retinol dehydrogenase 11: RDH11 (102978320).
- 9-cis-Retinol <=> 9-cis-Retinal. 9-cis-Retinol + NAD+ <=> 9-cis-Retinal + NADH + H+ (R08382, EC 1.1.1.315). Catalysed by 11-cis-retinol dehydrogenase / 3alpha-hydroxysteroid dehydrogenase: RDH5.
- 9-cis-Retinal => 9-cis-Retinoic acid. 9-cis-Retinal + Oxygen + H2O <=> 9-cis-Retinoic acid + Hydrogen peroxide (R08384, EC 1.2.3.1). Catalysed by aldehyde oxidase: 102987494, 102992680.
- 9-cis-Retinal => 9-cis-Retinoic acid. 9-cis-Retinal + NAD+ + H2O <=> 9-cis-Retinoic acid + NADH + H+ (R08385, EC 1.2.1.36). Catalysed by retinal dehydrogenase: ALDH1A2, ALDH1A1, ALDH1A3.
- 9-cis-Retinol <=> 9-cis-Retinal. 9-cis-Retinol + NADP+ <=> 9-cis-Retinal + NADPH + H+ (R08383, EC 1.1.1.-). Catalysed by dehydrogenase/reductase SDR family member 4: 102973922; retinol dehydrogenase 11: RDH11; retinol dehydrogenase 12: RDH12 (102978048).
- Retinol <=> Retinal. Retinol + NAD+ <=> Retinal + NADH + H+ (R02124, EC 1.1.1.1, 1.1.1.105). Catalysed by S-(hydroxymethyl)glutathione dehydrogenase / alcohol dehydrogenase: ADH5 (102977780); retinol dehydrogenase / 3alpha-hydroxysteroid dehydrogenase: DHRS9 (102974881); 17beta-estradiol 17-dehydrogenase / all-trans-retinol dehydrogenase (NAD+) / 3alpha(17beta)-hydroxysteroid dehydrogenase (NAD+): 102988625; alcohol dehydrogenase 1/7: ADH7 (102986777), 102987348; alcohol dehydrogenase 4: 102992927; all-trans-retinol dehydrogenase (NAD+): 102974623; dehydrogenase/reductase SDR family member 7C: DHRS7C (102978737).
- Retinol => Retinyl ester. Acyl-CoA + Retinol <=> CoA + Retinyl ester (R02366, EC 2.3.1.76). Catalysed by diacylglycerol O-acyltransferase 1: DGAT1; diacylglycerol O-acyltransferase 2-like protein 4: AWAT2 (102990854).
- Retinyl ester => Retinol. Retinyl palmitate + H2O <=> Retinol + Hexadecanoic acid (R02368, EC 3.1.1.-). Catalysed by patatin-like phospholipase domain-containing protein 4: PNPLA4 (102985390).
- Retinol <=> Retinyl palmitate. Palmitoyl-CoA + Retinol <=> CoA + Retinyl palmitate (R02367, EC 2.3.1.76). Catalysed by diacylglycerol O-acyltransferase 1: DGAT1; diacylglycerol O-acyltransferase 2-like protein 4: AWAT2.
- Retinol => all-trans-13,14-Dihydroretinol. all-trans-13,14-Dihydroretinol + Acceptor <=> Retinol + Reduced acceptor (R07163, EC 1.3.99.23). Catalysed by all-trans-retinol 13,14-reductase: RETSAT (102973133), 114485223.
- Retinol <=> Retinal. Retinol + NADP+ <=> Retinal + NADPH + H+ (R08379, EC 1.1.1.300, 1.1.1.-). Catalysed by short-chain dehydrogenase/reductase 3: DHRS3 (102982136); dehydrogenase/reductase SDR family member 4: 102973922; retinol dehydrogenase 8: RDH8 (102991816); retinol dehydrogenase 10: RDH10; retinol dehydrogenase 11: RDH11; retinol dehydrogenase 12: RDH12; retinol dehydrogenase 13: 102987556, 114484116.
- Retinol => Retinyl ester. Phosphatidylcholine + Retinol <=> 2-Acyl-sn-glycero-3-phosphocholine + Retinyl ester (R08387, EC 2.3.1.135). Catalysed by phosphatidylcholine-retinol O-acyltransferase: LRAT.
- Retinyl ester => 11-cis-Retinol. Retinyl ester + H2O <=> 11-cis-Retinol + Fatty acid (R08388, EC 3.1.1.64). Catalysed by retinoid isomerohydrolase / lutein isomerase: RPE65 (102976541).
- Retinol => all-trans-3,4-Didehydroretinol. Retinol + 2 Reduced adrenal ferredoxin + 2 H+ + Oxygen <=> all-trans-3,4-Didehydroretinol + 2 Oxidized adrenal ferredoxin + 2 H2O (R11952, EC 1.14.19.53). Catalysed by all-trans-retinol 3,4-desaturase: CYP27C1 (102981411).
